Glycerophospholipid metabolism - Candidatus Protochlamydia amoebophila
KEGG pathway pcu00564
Organism: Candidatus Protochlamydia amoebophila (Prokaryotes > Bacteria > Chlamydiota > Protochlamydia)
Projected from a reference pathway through KEGG orthologs, so not all of it need apply to this organism.
Class: Metabolism > Lipid metabolism

[Phosphatidylethanolamine (PE) biosynthesis, PA => PS => PE (module M00093, complete in this genome)]
1. Phosphatidate => CDP-diacylglycerol. CTP + Phosphatidate <=> Diphosphate + CDP-diacylglycerol (R01799, EC 2.7.7.41). Catalysed by phosphatidate cytidylyltransferase: PC_RS09800.
2. CDP-diacylglycerol => Phosphatidylserine. CDP-diacylglycerol + L-Serine <=> CMP + Phosphatidylserine (R01800, EC 2.7.8.8). Catalysed by CDP-diacylglycerol---serine O-phosphatidyltransferase: PC_RS06130.
3. Phosphatidylserine => Phosphatidylethanolamine. Phosphatidylserine <=> Phosphatidylethanolamine + CO2 (R02055, EC 4.1.1.65). Catalysed by phosphatidylserine decarboxylase: PC_RS00110.

[Further reactions]
sn-Glycerol 3-phosphate <=> Glycerone phosphate. sn-Glycerol 3-phosphate + NAD+ <=> Glycerone phosphate + NADH + H+ (R00842, EC 1.1.1.94). Catalysed by glycerol-3-phosphate dehydrogenase (NAD(P)+): PC_RS00400.
1-Acyl-sn-glycerol 3-phosphate => Phosphatidate. Phosphatidate + CoA <=> 1-Acyl-sn-glycerol 3-phosphate + Acyl-CoA (R02241, EC 2.3.1.51). Catalysed by 1-acyl-sn-glycerol-3-phosphate acyltransferase: PC_RS09795.
sn-Glycerol 3-phosphate <=> Glycerone phosphate. sn-Glycerol 3-phosphate + NADP+ <=> Glycerone phosphate + NADPH + H+ (R00844, EC 1.1.1.94). Catalysed by glycerol-3-phosphate dehydrogenase (NAD(P)+): PC_RS00400.
sn-Glycerol 3-phosphate => 1-Acyl-sn-glycerol 3-phosphate. sn-Glycerol 3-phosphate + Acyl-CoA <=> 1-Acyl-sn-glycerol 3-phosphate + CoA (R00851, EC 2.3.1.15). Catalysed by glycerol-3-phosphate O-acyltransferase: PC_RS06340.
CDP-diacylglycerol => Phosphatidylglycerophosphate. CDP-diacylglycerol + sn-Glycerol 3-phosphate <=> CMP + Phosphatidylglycerophosphate (R01801, EC 2.7.8.5). Catalysed by CDP-diacylglycerol---glycerol-3-phosphate 3-phosphatidyltransferase: PC_RS01175, PC_RS07655.

[Modules complete in this genome]
Phosphatidylethanolamine (PE) biosynthesis, PA => PS => PE (M00093)
